Organism: Orientia tsutsugamushi Ikeda, genome GCF_000010205.1 (Alphaproteobacteria); 1 of 5 orthologous groups of one pathway present.

- Lpd, Dihydrolipoyl dehydrogenase (COG1249; EC 1.8.1.4): OTT_RS07485 (WP_012462011.1, 475 aa)
Not found in this genome: GcvP1 (COG0403), GcvP2 (COG1003), GcvT (COG0404), GcvH (COG0509)

Pathway or system: Glycine cleavage.
